Oxidative phosphorylation in Candidatus Protofrankia datiscae

Class: Energy metabolism. Proteins placed by automatic annotation (unreviewed entries).

Member: cytochrome-c oxidase (EC 7.1.1.9). Genes: FsymDg_3189 (F8AZ30)
  4 Fe(II)-[cytochrome c] + O2 + 8 H(+)(in) = 4 Fe(III)-[cytochrome c] + 2 H2O + 4 H(+)(out) [RHEA:11436]
